MapMan bin: Redox homeostasis > thiol-based redox regulation > thioredoxin activities > atypical thioredoxin (ACHT)
Species: Trifolium pratense
Database: MapMan bin assignment (PLAZA 5.0)
Identifier: 10.4.3.5
Parent bin: Redox homeostasis > thiol-based redox regulation > thioredoxin activities

Genes assigned to this bin (2):
- TPR.G35501
- TPR.G5925
